Target: Epha4
Organism: Mus musculus (translated from human by orthology)
Evidence: text mining, prediction, high-throughput screens or automatic expansion of pathway diagrams; not curated as such by hand
Identifier: Q03137
Protein name: Ephrin type-A receptor 4

Text-mined or predicted regulation:
- E2f4 (Transcription factor E2F4) regulates transcription of Epha4 [HTRIdb, PAZAR, DoRothEA confidence D; PMID 17531812]
- Hoxa13 (Homeobox protein Hox-A13) represses transcription of Epha4 [GEREDB; PMID 19168674]
- Hoxd13 (Homeobox protein Hox-D13) represses transcription of Epha4 [GEREDB; PMID 19168674]
- Twist1 (Twist-related protein 1) induces transcription of Epha4 [GEREDB; PMID 19201948]
- Transcription factors without a cited paper, each regulates transcription of Epha4: Cebpa, Ctcf, Egr1, Esr1, Ets1, Foxa1, Gata3, Mitf, Prdm14, Runx1, Spi1, Stat1, Tal1, Tfap2c, Tp53 [PAZAR, DoRothEA confidence D]; Eomes, Gata6, Meis1, Nanog, Six2, Smad4, Terf2 [ReMap, DoRothEA confidence D]; Gata2 [ARACNe-GTEx, PAZAR, DoRothEA confidence D]; Pou5f1 [HOCOMOCO, ReMap, DoRothEA confidence C]; Rad21 [ENCODE-proximal]; Sox2 [PAZAR, ReMap, DoRothEA confidence B]